EMBL GEMs Corynebacterium sputi DSM 45148: Valine, leucine and isoleucine degradation
Organism: Corynebacterium sputi DSM 45148
3 reactions and 2 genes.
The model file names no subsystems; reactions are grouped by the subsystem or pathway that their identifiers have in BiGG, VMH, KEGG or MetaCyc, so a group may be only a fragment of its pathway.

1. 2 Methylprop 2 enoyl CoA  2 Methylbut 2 enoyl CoA, EC 4.2.1.17
   H2O + Trans-2-Methylbut-2-enoyl-CoA ⇌ (S)-3-Hydroxy-2-methylbutyryl-CoA  (cytosol)
   Genes: WP_027020674.1

2. 3 hydroxyacyl CoA dehydrogenase  2 Methylacetoacetyl CoA, EC 1.1.1.35
   NAD+ + (S)-3-Hydroxy-2-methylbutyryl-CoA ⇌ H+ + NADH + 2-Methyl-3-acetoacetyl-CoA  (cytosol)

3. 2-Methylacetyl-CoA thiolase, EC 2.3.1.9
   CoA + 2-Methyl-3-acetoacetyl-CoA → Acetyl-CoA + Propanoyl-CoA  (cytosol)
   Genes: WP_027019107.1

Genes: WP_027020674.1, WP_027019107.1